D-Glutamine and D-glutamate metabolism in Methanosaeta harundinacea (strain 6Ac)
Subsystem of Path2Models BMID000000142829, a genome-scale metabolic model of Methanosaeta harundinacea (strain 6Ac). It holds 3 reactions and 7 genes.
The model assigns no subsystems; reactions are grouped by the KEGG pathway of their KEGG reaction, so a group may be only a fragment of its pathway. Arrows are two-way because the pipeline did not curate directions.

reaction | equation | compartment | EC | gene rule | PMID
L-Glutamine amidohydrolase | H2O + L-glutamine zwitterion ⇌ NH4(+) + L-glutamate | intracellular | 1.4.1.13, 1.4.7.1, 3.5.1.2, 3.5.1.38, 4.3.3.6, 6.3.5.4, 6.3.5.5 | glnA or MHAR_RS09960 | -
L-glutamate:NAD+ oxidoreductase (deaminating) | H2O + NAD(+) + L-glutamate ⇌ H(+) + NADH(2-) + NH4(+) + 2-oxoglutarate | intracellular | 1.4.1.2, 1.4.1.3, 1.4.1.4 | MHAR_RS03545 or gltA or MHAR_RS03595 or MHAR_RS07095 or MHAR_RS09515 | -
L-Glutamate:NADP+ oxidoreductase (deaminating) | H2O + NADP(+) + L-glutamate ⇌ H(+) + NH4(+) + 2-oxoglutarate + NADPH | intracellular | 1.4.1.13, 1.4.1.2, 1.4.1.3, 1.4.1.4 | MHAR_RS03545 or gltA or MHAR_RS03595 or MHAR_RS07095 or MHAR_RS09515 | -